Organism: Rattus norvegicus (translated from human by orthology)
Evidence: text mining, prediction, high-throughput screens or automatic expansion of pathway diagrams; not curated as such by hand

Text-mined or predicted regulation:
- Transcription factors without a cited paper, each regulates transcription of [this gene product]: A0A0G2K7Q3, Cux1, Mbd1, Tead2 [ReMap, DoRothEA confidence D]; A0A8I5ZMQ8, Rad21 [ENCODE-proximal]; Zkscan1 [HOCOMOCO, ReMap, DoRothEA confidence C]

Target: A6HIL0
Identifier: A6HIL0